MapMan bin: Protein translocation > mitochondrion > inner mitochondrion membrane TIM translocation system > component Pam18
Species: Elaeis guineensis
Database: MapMan bin assignment (PLAZA 5.0)
Identifier: 23.2.3.2
Parent bin: Protein translocation > mitochondrion > inner mitochondrion membrane TIM translocation system

Genes assigned to this bin (3):
- p5.00_sc00003_p0163
- p5.00_sc00121_p0073
- p5.00_sc00165_p0004
